Phenylalanine, tyrosine and tryptophan biosynthesis - Flavobacterium enshiense
KEGG pathway feh00400
Organism: Flavobacterium enshiense (Prokaryotes > Bacteria > Bacteroidota > Flavobacterium)
The steps and any description are KEGG's general ones. This genome's genes are matched to them by orthology.
Class: Metabolism > Amino acid metabolism

Tryptophan biosynthesis, chorismate => tryptophan (module M00023, complete in this genome):
(1) Chorismate => Anthranilate. Chorismate + Ammonia <=> Anthranilate + Pyruvate + H2O (R00985, EC 4.1.3.27). Catalysed by anthranilate synthase component I: LZF87_08640; anthranilate synthase component II: LZF87_08635. Alternatively: Chorismate + L-Glutamine <=> Anthranilate + Pyruvate + L-Glutamate (R00986, EC 4.1.3.27). Catalysed by anthranilate synthase component I: LZF87_08640; anthranilate synthase component II: LZF87_08635.
(2) Anthranilate <=> N-(5-Phospho-D-ribosyl)anthranilate. N-(5-Phospho-D-ribosyl)anthranilate + Diphosphate <=> Anthranilate + 5-Phospho-alpha-D-ribose 1-diphosphate (R01073, EC 2.4.2.18). Catalysed by anthranilate phosphoribosyltransferase: trpD (LZF87_08630).
(3) N-(5-Phospho-D-ribosyl)anthranilate <=> 1-(2-Carboxyphenylamino)-1-deoxy-D-ribulose 5-phosphate (R03509, EC 5.3.1.24). Catalysed by phosphoribosylanthranilate isomerase: LZF87_08620.
(4) 1-(2-Carboxyphenylamino)-1-deoxy-D-ribulose 5-phosphate <=> Indoleglycerol phosphate. 1-(2-Carboxyphenylamino)-1-deoxy-D-ribulose 5-phosphate <=> Indoleglycerol phosphate + CO2 + H2O (R03508, EC 4.1.1.48). Catalysed by indole-3-glycerol phosphate synthase: trpC (LZF87_08625).
(5) Indoleglycerol phosphate <=> L-Tryptophan. L-Serine + Indoleglycerol phosphate <=> L-Tryptophan + D-Glyceraldehyde 3-phosphate + H2O (R02722, EC 4.2.1.20). Catalysed by tryptophan synthase alpha chain: trpA (LZF87_08610); tryptophan synthase beta chain: trpB (LZF87_08615).

Shikimate pathway, phosphoenolpyruvate + erythrose-4P => chorismate (module M00022, partly present):
(1) Phosphoenolpyruvate + D-Erythrose 4-phosphate => 2-Dehydro-3-deoxy-D-arabino-heptonate 7-phosphate. Reaction R01826. No gene is listed for this step.
(2) 2-Dehydro-3-deoxy-D-arabino-heptonate 7-phosphate => 3-Dehydroquinate. 2-Dehydro-3-deoxy-D-arabino-heptonate 7-phosphate <=> 3-Dehydroquinate + Orthophosphate (R03083, EC 4.2.3.4). Catalysed by 3-dehydroquinate synthase: aroB (LZF87_10760).
(3) 3-Dehydroquinate <=> 3-Dehydroshikimate. 3-Dehydroquinate <=> 3-Dehydroshikimate + H2O (R03084, EC 4.2.1.10). Catalysed by 3-dehydroquinate dehydratase II: aroQ (LZF87_14450).
(4) 3-Dehydroshikimate <=> Shikimate. Reaction R02413. No gene is listed for this step.
(5) Shikimate => Shikimate 3-phosphate. ATP + Shikimate <=> ADP + Shikimate 3-phosphate (R02412, EC 2.7.1.71). Catalysed by shikimate kinase: LZF87_14040.
(6) Shikimate 3-phosphate <=> 5-O-(1-Carboxyvinyl)-3-phosphoshikimate. Phosphoenolpyruvate + Shikimate 3-phosphate <=> Orthophosphate + 5-O-(1-Carboxyvinyl)-3-phosphoshikimate (R03460, EC 2.5.1.19). Catalysed by 3-phosphoshikimate 1-carboxyvinyltransferase: LZF87_05555.
(7) 5-O-(1-Carboxyvinyl)-3-phosphoshikimate => Chorismate. 5-O-(1-Carboxyvinyl)-3-phosphoshikimate <=> Chorismate + Orthophosphate (R01714, EC 4.2.3.5). Catalysed by chorismate synthase: aroC (LZF87_10160).

Phenylalanine biosynthesis, chorismate => phenylpyruvate => phenylalanine (module M00024, partly present):
(1) Chorismate <=> Prephenate (R01715, EC 5.4.99.5). Catalysed by chorismate mutase: LZF87_05535.
(2) Prephenate => Phenylpyruvate. Prephenate <=> Phenylpyruvate + H2O + CO2 (R01373, EC 4.2.1.51). Catalysed by prephenate dehydratase: LZF87_05520.
(3) Phenylpyruvate <=> L-Phenylalanine. L-Phenylalanine + 2-Oxoglutarate <=> Phenylpyruvate + L-Glutamate (R00694, EC 2.6.1.1, 2.6.1.9). Catalysed by aspartate aminotransferase: LZF87_01215, LZF87_08040; histidinol-phosphate aminotransferase: hisC (LZF87_10570).

Further reactions:
  3-(4-Hydroxyphenyl)pyruvate <=> L-Tyrosine. L-Tyrosine + 2-Oxoglutarate <=> 3-(4-Hydroxyphenyl)pyruvate + L-Glutamate (R00734, EC 2.6.1.1, 2.6.1.9). Catalysed by aspartate aminotransferase: LZF87_01215, LZF87_08040; histidinol-phosphate aminotransferase: hisC.
  L-Arogenate => L-Phenylalanine. L-Arogenate <=> L-Phenylalanine + H2O + CO2 (R00691, EC 4.2.1.51). Catalysed by prephenate dehydratase: LZF87_05520.
  Indoleglycerol phosphate <=> Indole. Indoleglycerol phosphate <=> Indole + D-Glyceraldehyde 3-phosphate (R02340, EC 4.2.1.20). Catalysed by tryptophan synthase alpha chain: trpA; tryptophan synthase beta chain: trpB.
  Indole => L-Tryptophan. L-Serine + Indole <=> L-Tryptophan + H2O (R00674, EC 4.2.1.20). Catalysed by tryptophan synthase alpha chain: trpA; tryptophan synthase beta chain: trpB.

Modules complete in this genome:
  Tryptophan biosynthesis, chorismate => tryptophan (M00023)
